MapMan bin: DNA damage response > nucleotide excision repair (NER) > global genome nucleotide excision repair (GG-NER) > UV-damaged DNA-binding protein (UV-DDB) heterodimer > ubiquitination complex adapter component DDB1
Species: Triticum dicoccoides
Database: MapMan bin assignment (PLAZA 5.0)
Identifier: 14.6.1.3.1
Parent bin: DNA damage response > nucleotide excision repair (NER) > global genome nucleotide excision repair (GG-NER) > UV-damaged DNA-binding protein (UV-DDB) heterodimer

Genes assigned to this bin (4):
TRIDC1BG073390, TRIDC3BG035940, LOC119268266, TRIDC1AG064150
